Organism: Caballeronia glebae. Proteins placed by automatic annotation (unreviewed entries).

Member: glycerol-3-phosphate dehydrogenase [NAD(P)(+)] (EC 1.1.1.94). Genes: AWB82_05088 (A0A158C851)
  sn-glycerol 3-phosphate + NADP(+) = dihydroxyacetone phosphate + NADPH + H(+) [RHEA:11096]

Pathway: glycerophospholipid metabolism (membrane lipid metabolism) in Caballeronia glebae.
